Xylan degradation in Streptomyces coelicolor A3(2)

Class: Glycan degradation. Proteins placed by automatic annotation (unreviewed entries).

Other members. Genes: xlnB (SCO2292, Q9RKN6)
